Nitrogen metabolism in Aegilops tauschii subsp. strangulata

Class: Energy metabolism. Proteins placed by automatic annotation (unreviewed entries).

Member: glutamate synthase (NADH) (EC 1.4.1.14). Genes: LOC109760356 (A0A453FCK7), AET3Gv20641300 (A0A453FD93)
  2 L-glutamate + NAD(+) = L-glutamine + 2-oxoglutarate + NADH + H(+) [RHEA:13753]
Other members. Genes: LOC109733233 (A0A453AU13), AET2Gv20260800 (A0A453AU23), LOC109760356 (A0A453FCX1)
